A KEGG organism pathway
Organism: Siminovitchia fortis (Prokaryotes > Bacteria > Bacilli > Siminovitchia)
Derived from the reference map by orthology, which does not show that the pathway is active here.

## Reaction sequence 1
(1) Pyruvate + Thiamin diphosphate => 2-(alpha-Hydroxyethyl)thiamine diphosphate. Pyruvate + Thiamin diphosphate <=> 2-(alpha-Hydroxyethyl)thiamine diphosphate + CO2 (R00014, EC 1.2.4.1). Catalysed by pyruvate dehydrogenase E1 component subunit alpha: pdhA (QNH23_08800); pyruvate dehydrogenase E1 component subunit beta: QNH23_08795.
(2) 2-(alpha-Hydroxyethyl)thiamine diphosphate + Enzyme N6-(lipoyl)lysine <=> [Dihydrolipoyllysine-residue acetyltransferase] S-acetyldihydrolipoyllysine + Thiamin diphosphate (R03270, EC 1.2.4.1). Catalysed by pyruvate dehydrogenase E1 component subunit alpha: pdhA; pyruvate dehydrogenase E1 component subunit beta: QNH23_08795.
(3) [Dihydrolipoyllysine-residue acetyltransferase] S-acetyldihydrolipoyllysine => Acetyl-CoA + Enzyme N6-(dihydrolipoyl)lysine. Acetyl-CoA + Enzyme N6-(dihydrolipoyl)lysine <=> CoA + [Dihydrolipoyllysine-residue acetyltransferase] S-acetyldihydrolipoyllysine (R02569, EC 2.3.1.12). Catalysed by pyruvate dehydrogenase E2 component (dihydrolipoyllysine-residue acetyltransferase): QNH23_08790, QNH23_10160, QNH23_12690, QNH23_13805.
  Alternative to steps 1-3: Pyruvate => Acetyl-CoA. Pyruvate + CoA + NAD+ <=> Acetyl-CoA + CO2 + NADH + H+ (R00209, EC 1.2.1.104). Catalysed by pyruvate dehydrogenase E1 component subunit alpha: pdhA; pyruvate dehydrogenase E1 component subunit beta: QNH23_08795; dihydrolipoyl dehydrogenase: lpdA (QNH23_02050), lpdA (QNH23_05270), lpdA (QNH23_08785); pyruvate dehydrogenase E2 component (dihydrolipoyllysine-residue acetyltransferase): QNH23_08790, QNH23_10160, QNH23_12690, QNH23_13805.
(4) Enzyme N6-(dihydrolipoyl)lysine <=> Enzyme N6-(lipoyl)lysine. Enzyme N6-(dihydrolipoyl)lysine + NAD+ <=> Enzyme N6-(lipoyl)lysine + NADH + H+ (R07618, EC 1.8.1.4). Catalysed by dihydrolipoyl dehydrogenase: lpdA.

## Reaction sequence 2
(1) Glycine + Lipoylprotein <=> [Protein]-S8-aminomethyldihydrolipoyllysine + CO2 (R03425, EC 1.4.4.2). Catalysed by glycine cleavage system P protein (glycine dehydrogenase) subunit 1: gcvPA (QNH23_05085); glycine cleavage system P protein (glycine dehydrogenase) subunit 2: gcvPB (QNH23_05090).
(2) [Protein]-S8-aminomethyldihydrolipoyllysine + Tetrahydrofolate <=> Dihydrolipoylprotein + 5,10-Methylenetetrahydrofolate + Ammonia (R04125, EC 2.1.2.10). Catalysed by glycine cleavage system T protein (aminomethyltransferase): gcvT (QNH23_05080).
(3) Dihydrolipoylprotein <=> Lipoylprotein. Dihydrolipoylprotein + NAD+ <=> Lipoylprotein + NADH + H+ (R03815, EC 1.8.1.4). Catalysed by dihydrolipoyl dehydrogenase: lpdA.
(4) From the substrate of step 2: Glycine + Tetrahydrofolate => Ammonia + 5,10-Methylenetetrahydrofolate. Glycine + Tetrahydrofolate + NAD+ <=> 5,10-Methylenetetrahydrofolate + Ammonia + CO2 + NADH + H+ (R01221, EC 1.4.1.27). Catalysed by glycine cleavage system P protein (glycine dehydrogenase) subunit 1: gcvPA; glycine cleavage system P protein (glycine dehydrogenase) subunit 2: gcvPB; dihydrolipoyl dehydrogenase: lpdA; glycine cleavage system T protein (aminomethyltransferase): gcvT; glycine cleavage system H protein: gcvH (QNH23_01410).

## Reaction sequence 3
(1) Octanoyl-[acp] => [Glycine cleavage system H]-N6-octanoyl-L-lysine. Octanoyl-[acp] + Glycine cleavage system H <=> [Glycine cleavage system H]-N6-octanoyl-L-lysine + Acyl-carrier protein (R12428, EC 2.3.1.181). Catalysed by lipoyl(octanoyl) transferase: QNH23_14585.
(2) [Glycine cleavage system H]-N6-octanoyl-L-lysine => Dihydrolipoylprotein. [Glycine cleavage system H]-N6-octanoyl-L-lysine + [Fe-S] cluster scaffold protein carrying a [4Fe-4S]2+ cluster + 2 S-Adenosyl-L-methionine + 2 Reduced [2Fe-2S] ferredoxin + 8 H+ <=> Dihydrolipoylprotein + [Fe-S] cluster scaffold protein + 2 Hydrogen sulfide + 4 Fe2+ + 2 L-Methionine + 2 5'-Deoxyadenosine + 2 Oxidized [2Fe-2S] ferredoxin (R12424, EC 2.8.1.8). Catalysed by lipoyl synthase: lipA (QNH23_14590).
(3) Dihydrolipoylprotein => Enzyme N6-(dihydrolipoyl)lysine. Dihydrolipoylprotein + Lipoyl-carrier protein E2 <=> Glycine cleavage system H + Enzyme N6-(dihydrolipoyl)lysine (R12432, EC 2.3.1.204). Catalysed by lipoyl-[GcvH]:protein N-lipoyltransferase: QNH23_17620.

## Further reactions
  [Lipoyl-carrier protein E2]-N6-octanoyl-L-lysine => Enzyme N6-(dihydrolipoyl)lysine. [Lipoyl-carrier protein E2]-N6-octanoyl-L-lysine + [Fe-S] cluster scaffold protein carrying a [4Fe-4S]2+ cluster + 2 S-Adenosyl-L-methionine + 2 Reduced [2Fe-2S] ferredoxin + 8 H+ <=> Enzyme N6-(dihydrolipoyl)lysine + [Fe-S] cluster scaffold protein + 2 Hydrogen sulfide + 4 Fe2+ + 2 L-Methionine + 2 5'-Deoxyadenosine + 2 Oxidized [2Fe-2S] ferredoxin (R12423, EC 2.8.1.8). Catalysed by lipoyl synthase: lipA.
  Links Enzyme N6-(dihydrolipoyl)lysine + 2-Methylpropanoyl-CoA and [Dihydrolipoyllysine-residue (2-methylpropanoyl)transferase] S-(2-methylpropanoyl)dihydrolipoyllysine. 2-Methylpropanoyl-CoA + Enzyme N6-(dihydrolipoyl)lysine <=> CoA + [Dihydrolipoyllysine-residue (2-methylpropanoyl)transferase] S-(2-methylpropanoyl)dihydrolipoyllysine (R02662, EC 2.3.1.168). Catalysed by 2-oxoisovalerate dehydrogenase E2 component (dihydrolipoyl transacylase): QNH23_05285.
  Links Enzyme N6-(dihydrolipoyl)lysine + (S)-2-Methylbutanoyl-CoA and [Dihydrolipoyllysine-residue (2-methylpropanoyl)transferase] S-(2-methylbutanoyl)dihydrolipoyllysine. (S)-2-Methylbutanoyl-CoA + Enzyme N6-(dihydrolipoyl)lysine <=> CoA + [Dihydrolipoyllysine-residue (2-methylpropanoyl)transferase] S-(2-methylbutanoyl)dihydrolipoyllysine (R03174, EC 2.3.1.168). Catalysed by 2-oxoisovalerate dehydrogenase E2 component (dihydrolipoyl transacylase): QNH23_05285.
  Links Enzyme N6-(dihydrolipoyl)lysine + 3-Methylbutanoyl-CoA and [Dihydrolipoyllysine-residue (2-methylpropanoyl)transferase] S-(3-methylbutanoyl)dihydrolipoyllysine. 3-Methylbutanoyl-CoA + Enzyme N6-(dihydrolipoyl)lysine <=> CoA + [Dihydrolipoyllysine-residue (2-methylpropanoyl)transferase] S-(3-methylbutanoyl)dihydrolipoyllysine (R04097, EC 2.3.1.168). Catalysed by 2-oxoisovalerate dehydrogenase E2 component (dihydrolipoyl transacylase): QNH23_05285.
  2-Oxoglutarate + Thiamin diphosphate => 3-Carboxy-1-hydroxypropyl-ThPP. 2-Oxoglutarate + Thiamin diphosphate <=> 3-Carboxy-1-hydroxypropyl-ThPP + CO2 (R00621, EC 1.2.4.2). Catalysed by 2-oxoglutarate dehydrogenase E1 component: QNH23_07375.
  3-Carboxy-1-hydroxypropyl-ThPP + Enzyme N6-(lipoyl)lysine <=> [Dihydrolipoyllysine-residue succinyltransferase] S-succinyldihydrolipoyllysine + Thiamin diphosphate (R03316, EC 1.2.4.2). Catalysed by 2-oxoglutarate dehydrogenase E1 component: QNH23_07375.
  Links Thiamin diphosphate + 3-Methyl-2-oxobutanoic acid and 2-Methyl-1-hydroxypropyl-ThPP. 3-Methyl-2-oxobutanoic acid + Thiamin diphosphate <=> 2-Methyl-1-hydroxypropyl-ThPP + CO2 (R07599, EC 1.2.4.4). Catalysed by 2-oxoisovalerate dehydrogenase E1 component subunit alpha: QNH23_05275, pdhA (QNH23_10080), pdhA (QNH23_12700); 2-oxoisovalerate dehydrogenase E1 component subunit beta: QNH23_05280, QNH23_10075, QNH23_12695.
  Links 2-Methyl-1-hydroxypropyl-ThPP + Enzyme N6-(lipoyl)lysine and Thiamin diphosphate + [Dihydrolipoyllysine-residue (2-methylpropanoyl)transferase] S-(2-methylpropanoyl)dihydrolipoyllysine. 2-Methyl-1-hydroxypropyl-ThPP + Enzyme N6-(lipoyl)lysine <=> [Dihydrolipoyllysine-residue (2-methylpropanoyl)transferase] S-(2-methylpropanoyl)dihydrolipoyllysine + Thiamin diphosphate (R07600, EC 1.2.4.4). Catalysed by 2-oxoisovalerate dehydrogenase E1 component subunit alpha: QNH23_05275, pdhA; 2-oxoisovalerate dehydrogenase E1 component subunit beta: QNH23_05280, QNH23_10075, QNH23_12695.
  Links Thiamin diphosphate + 4-Methyl-2-oxopentanoate and 3-Methyl-1-hydroxybutyl-ThPP. 4-Methyl-2-oxopentanoate + Thiamin diphosphate <=> 3-Methyl-1-hydroxybutyl-ThPP + CO2 (R07601, EC 1.2.4.4). Catalysed by 2-oxoisovalerate dehydrogenase E1 component subunit alpha: QNH23_05275, pdhA; 2-oxoisovalerate dehydrogenase E1 component subunit beta: QNH23_05280, QNH23_10075, QNH23_12695.
  Links 3-Methyl-1-hydroxybutyl-ThPP + Enzyme N6-(lipoyl)lysine and Thiamin diphosphate + [Dihydrolipoyllysine-residue (2-methylpropanoyl)transferase] S-(3-methylbutanoyl)dihydrolipoyllysine. 3-Methyl-1-hydroxybutyl-ThPP + Enzyme N6-(lipoyl)lysine <=> [Dihydrolipoyllysine-residue (2-methylpropanoyl)transferase] S-(3-methylbutanoyl)dihydrolipoyllysine + Thiamin diphosphate (R07602, EC 1.2.4.4). Catalysed by 2-oxoisovalerate dehydrogenase E1 component subunit alpha: QNH23_05275, pdhA; 2-oxoisovalerate dehydrogenase E1 component subunit beta: QNH23_05280, QNH23_10075, QNH23_12695.
  Links Thiamin diphosphate + (S)-3-Methyl-2-oxopentanoic acid and 2-Methyl-1-hydroxybutyl-ThPP. (S)-3-Methyl-2-oxopentanoic acid + Thiamin diphosphate <=> 2-Methyl-1-hydroxybutyl-ThPP + CO2 (R07603, EC 1.2.4.4). Catalysed by 2-oxoisovalerate dehydrogenase E1 component subunit alpha: QNH23_05275, pdhA; 2-oxoisovalerate dehydrogenase E1 component subunit beta: QNH23_05280, QNH23_10075, QNH23_12695.
  Links 2-Methyl-1-hydroxybutyl-ThPP + Enzyme N6-(lipoyl)lysine and Thiamin diphosphate + [Dihydrolipoyllysine-residue (2-methylpropanoyl)transferase] S-(2-methylbutanoyl)dihydrolipoyllysine. 2-Methyl-1-hydroxybutyl-ThPP + Enzyme N6-(lipoyl)lysine <=> [Dihydrolipoyllysine-residue (2-methylpropanoyl)transferase] S-(2-methylbutanoyl)dihydrolipoyllysine + Thiamin diphosphate (R07604, EC 1.2.4.4). Catalysed by 2-oxoisovalerate dehydrogenase E1 component subunit alpha: QNH23_05275, pdhA; 2-oxoisovalerate dehydrogenase E1 component subunit beta: QNH23_05280, QNH23_10075, QNH23_12695.
  [Dihydrolipoyllysine-residue succinyltransferase] S-glutaryldihydrolipoyllysine => Enzyme N6-(dihydrolipoyl)lysine + Glutaryl-CoA. Glutaryl-CoA + Enzyme N6-(dihydrolipoyl)lysine <=> CoA + [Dihydrolipoyllysine-residue succinyltransferase] S-glutaryldihydrolipoyllysine (R02571, EC 2.3.1.61). Catalysed by 2-oxoglutarate dehydrogenase E2 component (dihydrolipoamide succinyltransferase): odhB (QNH23_07370).
  [Dihydrolipoyllysine-residue succinyltransferase] S-succinyldihydrolipoyllysine => Succinyl-CoA + Enzyme N6-(dihydrolipoyl)lysine. Succinyl-CoA + Enzyme N6-(dihydrolipoyl)lysine <=> CoA + [Dihydrolipoyllysine-residue succinyltransferase] S-succinyldihydrolipoyllysine (R02570, EC 2.3.1.61). Catalysed by 2-oxoglutarate dehydrogenase E2 component (dihydrolipoamide succinyltransferase): odhB.
  (R)-Lipoate => Lipoyl-AMP. ATP + (R)-Lipoate <=> Diphosphate + Lipoyl-AMP (R07770, EC 6.3.1.20). Catalysed by lipoate---protein ligase: QNH23_09715.
  Octanoic acid => [Lipoyl-carrier protein E2]-N6-octanoyl-L-lysine. ATP + Octanoic acid + Lipoyl-carrier protein E2 <=> [Lipoyl-carrier protein E2]-N6-octanoyl-L-lysine + AMP + Diphosphate (R12429, EC 6.3.1.20). Catalysed by lipoate---protein ligase: QNH23_09715.
  (R)-Lipoate => Lipoylprotein. ATP + (R)-Lipoate + Glycine cleavage system H <=> Lipoylprotein + AMP + Diphosphate (R12433, EC 6.3.1.20). Catalysed by lipoate---protein ligase: QNH23_09715.
  Dihydrolipoate => Dihydrolipoyl-AMP. ATP + Dihydrolipoate <=> Dihydrolipoyl-AMP + Diphosphate (R12434). Catalysed by lipoate---protein ligase: QNH23_09715.
  (R)-Lipoate => Enzyme N6-(lipoyl)lysine. ATP + (R)-Lipoate + Lipoyl-carrier protein E2 <=> Enzyme N6-(lipoyl)lysine + AMP + Diphosphate (R12449, EC 6.3.1.20). Catalysed by lipoate---protein ligase: QNH23_09715.

Name of this pathway: Lipoic acid metabolism - Siminovitchia fortis
KEGG pathway sfor00785
Class: Metabolism > Metabolism of cofactors and vitamins

## Modules complete in this genome
  Glycine cleavage system (M00621)
  Pyruvate oxidation, pyruvate => acetyl-CoA (M00307)
  Lipoic acid biosynthesis, animals and bacteria, octanoyl-ACP => dihydrolipoyl-H => dihydrolipoyl-E2 (M00883)
